Organism: Derxia gummosa DSM 723. Proteins placed by automatic annotation (unreviewed entries).

Other members. Genes: A0A8B6X1P5

Pathway: DNA replication (genetic information processing) in Derxia gummosa DSM 723.
